Organism: Prasinoderma coloniale
Source: MapMan bin assignment (PLAZA 5.0)

Genes assigned to this bin (1):
- PRCOL_00006009

MapMan bin: Coenzyme metabolism > molybdenum cofactor biosynthesis > molybdopterin biosynthesis > molybdopterin synthase complex > catalytic component CNX6
Identifier: 7.1.2.2.1
Parent bin: Coenzyme metabolism > molybdenum cofactor biosynthesis > molybdopterin biosynthesis > molybdopterin synthase complex
